Pathway: Ribosome biogenesis in eukaryotes - Vibrio ostreae
KEGG pathway vos03008
Organism: Vibrio ostreae (Prokaryotes > Bacteria > other Gammaproteobacteria > Vibrio)
Derived from the reference map by orthology, which does not show that the pathway is active here.
Only part of this genome's gene assignments is listed here.
Class: Genetic Information Processing > Translation

Genes
  rnc (KNV97_20995): ribonuclease III [K03685; EC 3.1.26.3]
  orn (KNV97_17395): oligoribonuclease [K13288; EC 3.1.-.-]
